L-leucine biosynthesis in Rhizosphaericola mali

Class: Amino-acid biosynthesis. Proteins placed by automatic annotation (unreviewed entries).

Sub-pathway: L-leucine from 3-methyl-2-oxobutanoate
Step 2 of 4: 3-isopropylmalate dehydratase (EC 4.2.1.33). Genes: leuD (E0W69_011045, A0A5P2G175), leuC (E0W69_011030, A0A5P2G5R2)
  (2R,3S)-3-isopropylmalate = (2S)-2-isopropylmalate [RHEA:32287]
Step 3 of 4: 3-isopropylmalate dehydrogenase (EC 1.1.1.85). Genes: leuB (E0W69_011055, A0A5P2G1X6)
  (2R,3S)-3-isopropylmalate + NAD(+) = 4-methyl-2-oxopentanoate + CO2 + NADH [RHEA:32271]
Step 4 of 4: branched-chain-amino-acid transaminase (EC 2.6.1.42). Genes: E0W69_019850 (A0A5P2GA36)
  L-leucine + 2-oxoglutarate = 4-methyl-2-oxopentanoate + L-glutamate [RHEA:18321]
  L-valine + 2-oxoglutarate = 3-methyl-2-oxobutanoate + L-glutamate [RHEA:24813]
  L-isoleucine + 2-oxoglutarate = (S)-3-methyl-2-oxopentanoate + L-glutamate [RHEA:24801]
